NAD(+) biosynthesis in Eubacterium ramulus ATCC 29099

Class: Cofactor biosynthesis. Proteins placed by automatic annotation (unreviewed entries).

Sub-pathway: iminoaspartate from L-aspartate (oxidase route)
Step 1 of 1: L-aspartate oxidase (EC 1.4.3.16). Genes: HMPREF0373_00714 (U2RIB8)
  L-aspartate + O2 = iminosuccinate + H2O2 [RHEA:25876]

Sub-pathway: nicotinate D-ribonucleotide from nicotinate
Step 1 of 1: nicotinate phosphoribosyltransferase (EC 6.3.4.21). Genes: HMPREF0373_02894 (U2NWD6)
  5-phospho-alpha-D-ribose 1-diphosphate + nicotinate + ATP + H2O = nicotinate beta-D-ribonucleotide + ADP + phosphate + diphosphate [RHEA:36163]

Sub-pathway: nicotinate D-ribonucleotide from quinolinate
Step 1 of 1: nicotinate-nucleotide diphosphorylase (carboxylating) (EC 2.4.2.19). Genes: HMPREF0373_00715 (U2RA53)
  nicotinate beta-D-ribonucleotide + CO2 + diphosphate = quinolinate + 5-phospho-alpha-D-ribose 1-diphosphate + 2 H(+) [RHEA:12733]

Sub-pathway: deamido-NAD(+) from nicotinate D-ribonucleotide
Step 1 of 1: nicotinate-nucleotide adenylyltransferase (EC 2.7.7.18). Genes: nadD (HMPREF0373_00755, U2RA87)
  nicotinate beta-D-ribonucleotide + ATP + H(+) = deamido-NAD(+) + diphosphate [RHEA:22860]

Sub-pathway: NAD(+) from deamido-NAD(+) (L-Gln route)
Step 1 of 1: NAD(+) synthase (glutamine-hydrolyzing) (EC 6.3.5.1). Genes: nadE (HMPREF0373_00613, U2RAQ2)
  deamido-NAD(+) + L-glutamine + ATP + H2O = L-glutamate + AMP + diphosphate + NAD(+) + H(+) [RHEA:24384]

Not placed at a step:
Other members. Genes: HMPREF0373_00716 (U2Q379)
